Organism: Equus caballus

Receptors in cell-cell communication lists:
LYPD3: listed by ConnectomeDB2025; inferred from the human pair; PMID 32140067

Ligand: AGR2